MapMan bin: Nutrient uptake > metal homeostasis > iron > chelation-based strategy uptake > phytosiderophore biosynthesis > nicotianamine synthase
Species: Glycine max
Database: MapMan bin assignment (PLAZA 5.0)
Identifier: 25.4.2.2.1.1
Parent bin: Nutrient uptake > metal homeostasis > iron > chelation-based strategy uptake > phytosiderophore biosynthesis

Genes assigned to this bin (5):
LOC100775553, LOC100794250, LOC100803630, LOC100814069, LOC100819726
